Lipoic acid metabolism - Sorex araneus (European shrew)
KEGG pathway sara00785
Organism: Sorex araneus (European shrew) (Eukaryotes > Animals > Mammals > Eulipotyphla)
Projected from a reference pathway through KEGG orthologs, so not all of it need apply to this organism.
Class: Metabolism > Metabolism of cofactors and vitamins

Pyruvate oxidation, pyruvate => acetyl-CoA (module M00307, complete in this genome):
1. Pyruvate + Thiamin diphosphate => 2-(alpha-Hydroxyethyl)thiamine diphosphate. Pyruvate + Thiamin diphosphate <=> 2-(alpha-Hydroxyethyl)thiamine diphosphate + CO2 (R00014, EC 1.2.4.1). Catalysed by pyruvate dehydrogenase E1 component subunit alpha: PDHA1 (101542247); pyruvate dehydrogenase E1 component subunit beta: PDHB (101557550).
2. 2-(alpha-Hydroxyethyl)thiamine diphosphate + Enzyme N6-(lipoyl)lysine <=> [Dihydrolipoyllysine-residue acetyltransferase] S-acetyldihydrolipoyllysine + Thiamin diphosphate (R03270, EC 1.2.4.1). Catalysed by pyruvate dehydrogenase E1 component subunit alpha: PDHA1; pyruvate dehydrogenase E1 component subunit beta: PDHB.
3. [Dihydrolipoyllysine-residue acetyltransferase] S-acetyldihydrolipoyllysine => Acetyl-CoA + Enzyme N6-(dihydrolipoyl)lysine. Acetyl-CoA + Enzyme N6-(dihydrolipoyl)lysine <=> CoA + [Dihydrolipoyllysine-residue acetyltransferase] S-acetyldihydrolipoyllysine (R02569, EC 2.3.1.12). Catalysed by pyruvate dehydrogenase E2 component (dihydrolipoyllysine-residue acetyltransferase): DLAT (101558492).
* Alternative to steps 1-3: Pyruvate => Acetyl-CoA. Pyruvate + CoA + NAD+ <=> Acetyl-CoA + CO2 + NADH + H+ (R00209, EC 1.2.1.104). Catalysed by pyruvate dehydrogenase E1 component subunit alpha: PDHA1; pyruvate dehydrogenase E1 component subunit beta: PDHB; dihydrolipoyl dehydrogenase: DLD (101536991); pyruvate dehydrogenase E2 component (dihydrolipoyllysine-residue acetyltransferase): DLAT.
4. Enzyme N6-(dihydrolipoyl)lysine <=> Enzyme N6-(lipoyl)lysine. Enzyme N6-(dihydrolipoyl)lysine + NAD+ <=> Enzyme N6-(lipoyl)lysine + NADH + H+ (R07618, EC 1.8.1.4). Catalysed by dihydrolipoyl dehydrogenase: DLD.

Glycine cleavage system (module M00621, complete in this genome):
1. Glycine + Lipoylprotein <=> [Protein]-S8-aminomethyldihydrolipoyllysine + CO2 (R03425, EC 1.4.4.2). Catalysed by glycine cleavage system P protein (glycine dehydrogenase): GLDC (101541653).
2. [Protein]-S8-aminomethyldihydrolipoyllysine + Tetrahydrofolate <=> Dihydrolipoylprotein + 5,10-Methylenetetrahydrofolate + Ammonia (R04125, EC 2.1.2.10). Catalysed by glycine cleavage system T protein (aminomethyltransferase): AMT (101543328), 101546519, 101557801.
3. Dihydrolipoylprotein <=> Lipoylprotein. Dihydrolipoylprotein + NAD+ <=> Lipoylprotein + NADH + H+ (R03815, EC 1.8.1.4). Catalysed by dihydrolipoyl dehydrogenase: DLD.
4. From the substrate of step 2: Glycine + Tetrahydrofolate => Ammonia + 5,10-Methylenetetrahydrofolate. Glycine + Tetrahydrofolate + NAD+ <=> 5,10-Methylenetetrahydrofolate + Ammonia + CO2 + NADH + H+ (R01221, EC 1.4.1.27). Catalysed by glycine cleavage system P protein (glycine dehydrogenase): GLDC; dihydrolipoyl dehydrogenase: DLD; glycine cleavage system T protein (aminomethyltransferase): AMT, 101546519, 101557801; glycine cleavage system H protein: GCSH (101555161).

Lipoic acid biosynthesis, animals and bacteria, octanoyl-ACP => dihydrolipoyl-H => dihydrolipoyl-E2 (module M00883, complete in this genome):
1. Octanoyl-[acp] => [Glycine cleavage system H]-N6-octanoyl-L-lysine. Octanoyl-[acp] + Glycine cleavage system H <=> [Glycine cleavage system H]-N6-octanoyl-L-lysine + Acyl-carrier protein (R12428, EC 2.3.1.181). Catalysed by lipoyl(octanoyl) transferase 2: LIPT2 (101552694).
2. [Glycine cleavage system H]-N6-octanoyl-L-lysine => Dihydrolipoylprotein. [Glycine cleavage system H]-N6-octanoyl-L-lysine + [Fe-S] cluster scaffold protein carrying a [4Fe-4S]2+ cluster + 2 S-Adenosyl-L-methionine + 2 Reduced [2Fe-2S] ferredoxin + 8 H+ <=> Dihydrolipoylprotein + [Fe-S] cluster scaffold protein + 2 Hydrogen sulfide + 4 Fe2+ + 2 L-Methionine + 2 5'-Deoxyadenosine + 2 Oxidized [2Fe-2S] ferredoxin (R12424, EC 2.8.1.8). Catalysed by lipoyl synthase: LIAS (101557875).
3. Dihydrolipoylprotein => Enzyme N6-(dihydrolipoyl)lysine. Dihydrolipoylprotein + Lipoyl-carrier protein E2 <=> Glycine cleavage system H + Enzyme N6-(dihydrolipoyl)lysine (R12432, EC 2.3.1.204). Catalysed by lipoyltransferase 1: LIPT1 (101545251).

Lipoic acid biosynthesis, plants and bacteria, octanoyl-ACP => dihydrolipoyl-E2/H (module M00881, partly present):
1. Octanoyl-[acp] => [Lipoyl-carrier protein E2]-N6-octanoyl-L-lysine. Octanoyl-[acp] + Lipoyl-carrier protein E2 <=> [Lipoyl-carrier protein E2]-N6-octanoyl-L-lysine + Acyl-carrier protein (R12427, EC 2.3.1.181). Catalysed by lipoyltransferase 1: LIPT1.
2. [Lipoyl-carrier protein E2]-N6-octanoyl-L-lysine => Enzyme N6-(dihydrolipoyl)lysine. [Lipoyl-carrier protein E2]-N6-octanoyl-L-lysine + [Fe-S] cluster scaffold protein carrying a [4Fe-4S]2+ cluster + 2 S-Adenosyl-L-methionine + 2 Reduced [2Fe-2S] ferredoxin + 8 H+ <=> Enzyme N6-(dihydrolipoyl)lysine + [Fe-S] cluster scaffold protein + 2 Hydrogen sulfide + 4 Fe2+ + 2 L-Methionine + 2 5'-Deoxyadenosine + 2 Oxidized [2Fe-2S] ferredoxin (R12423, EC 2.8.1.8). Catalysed by lipoyl synthase: LIAS.
3. From the substrate of step 1: Octanoyl-[acp] => [Glycine cleavage system H]-N6-octanoyl-L-lysine. Reaction R12428 (LIPT2), as in step 1 of module M00883.
4. [Glycine cleavage system H]-N6-octanoyl-L-lysine => Dihydrolipoylprotein. Reaction R12424 (LIAS), as in step 2 of module M00883.

Further reactions:
* Links Enzyme N6-(dihydrolipoyl)lysine + 2-Methylpropanoyl-CoA and [Dihydrolipoyllysine-residue (2-methylpropanoyl)transferase] S-(2-methylpropanoyl)dihydrolipoyllysine. 2-Methylpropanoyl-CoA + Enzyme N6-(dihydrolipoyl)lysine <=> CoA + [Dihydrolipoyllysine-residue (2-methylpropanoyl)transferase] S-(2-methylpropanoyl)dihydrolipoyllysine (R02662, EC 2.3.1.168). Catalysed by 2-oxoisovalerate dehydrogenase E2 component (dihydrolipoyl transacylase): DBT (101544535).
* Links Enzyme N6-(dihydrolipoyl)lysine + (S)-2-Methylbutanoyl-CoA and [Dihydrolipoyllysine-residue (2-methylpropanoyl)transferase] S-(2-methylbutanoyl)dihydrolipoyllysine. (S)-2-Methylbutanoyl-CoA + Enzyme N6-(dihydrolipoyl)lysine <=> CoA + [Dihydrolipoyllysine-residue (2-methylpropanoyl)transferase] S-(2-methylbutanoyl)dihydrolipoyllysine (R03174, EC 2.3.1.168). Catalysed by 2-oxoisovalerate dehydrogenase E2 component (dihydrolipoyl transacylase): DBT.
* Links Enzyme N6-(dihydrolipoyl)lysine + 3-Methylbutanoyl-CoA and [Dihydrolipoyllysine-residue (2-methylpropanoyl)transferase] S-(3-methylbutanoyl)dihydrolipoyllysine. 3-Methylbutanoyl-CoA + Enzyme N6-(dihydrolipoyl)lysine <=> CoA + [Dihydrolipoyllysine-residue (2-methylpropanoyl)transferase] S-(3-methylbutanoyl)dihydrolipoyllysine (R04097, EC 2.3.1.168). Catalysed by 2-oxoisovalerate dehydrogenase E2 component (dihydrolipoyl transacylase): DBT.
* 2-Oxoglutarate + Thiamin diphosphate => 3-Carboxy-1-hydroxypropyl-ThPP. 2-Oxoglutarate + Thiamin diphosphate <=> 3-Carboxy-1-hydroxypropyl-ThPP + CO2 (R00621, EC 1.2.4.2). Catalysed by 2-oxoglutarate dehydrogenase E1 component: OGDH (101549517), OGDHL (101553336).
* 3-Carboxy-1-hydroxypropyl-ThPP + Enzyme N6-(lipoyl)lysine <=> [Dihydrolipoyllysine-residue succinyltransferase] S-succinyldihydrolipoyllysine + Thiamin diphosphate (R03316, EC 1.2.4.2). Catalysed by 2-oxoglutarate dehydrogenase E1 component: OGDH, OGDHL.
* Links Thiamin diphosphate + 3-Methyl-2-oxobutanoic acid and 2-Methyl-1-hydroxypropyl-ThPP. 3-Methyl-2-oxobutanoic acid + Thiamin diphosphate <=> 2-Methyl-1-hydroxypropyl-ThPP + CO2 (R07599, EC 1.2.4.4). Catalysed by 2-oxoisovalerate dehydrogenase E1 component subunit alpha: BCKDHA (101544480); 2-oxoisovalerate dehydrogenase E1 component subunit beta: BCKDHB (101556445).
* Links 2-Methyl-1-hydroxypropyl-ThPP + Enzyme N6-(lipoyl)lysine and Thiamin diphosphate + [Dihydrolipoyllysine-residue (2-methylpropanoyl)transferase] S-(2-methylpropanoyl)dihydrolipoyllysine. 2-Methyl-1-hydroxypropyl-ThPP + Enzyme N6-(lipoyl)lysine <=> [Dihydrolipoyllysine-residue (2-methylpropanoyl)transferase] S-(2-methylpropanoyl)dihydrolipoyllysine + Thiamin diphosphate (R07600, EC 1.2.4.4). Catalysed by 2-oxoisovalerate dehydrogenase E1 component subunit alpha: BCKDHA; 2-oxoisovalerate dehydrogenase E1 component subunit beta: BCKDHB.
* Links Thiamin diphosphate + 4-Methyl-2-oxopentanoate and 3-Methyl-1-hydroxybutyl-ThPP. 4-Methyl-2-oxopentanoate + Thiamin diphosphate <=> 3-Methyl-1-hydroxybutyl-ThPP + CO2 (R07601, EC 1.2.4.4). Catalysed by 2-oxoisovalerate dehydrogenase E1 component subunit alpha: BCKDHA; 2-oxoisovalerate dehydrogenase E1 component subunit beta: BCKDHB.
* Links 3-Methyl-1-hydroxybutyl-ThPP + Enzyme N6-(lipoyl)lysine and Thiamin diphosphate + [Dihydrolipoyllysine-residue (2-methylpropanoyl)transferase] S-(3-methylbutanoyl)dihydrolipoyllysine. 3-Methyl-1-hydroxybutyl-ThPP + Enzyme N6-(lipoyl)lysine <=> [Dihydrolipoyllysine-residue (2-methylpropanoyl)transferase] S-(3-methylbutanoyl)dihydrolipoyllysine + Thiamin diphosphate (R07602, EC 1.2.4.4). Catalysed by 2-oxoisovalerate dehydrogenase E1 component subunit alpha: BCKDHA; 2-oxoisovalerate dehydrogenase E1 component subunit beta: BCKDHB.
* Links Thiamin diphosphate + (S)-3-Methyl-2-oxopentanoic acid and 2-Methyl-1-hydroxybutyl-ThPP. (S)-3-Methyl-2-oxopentanoic acid + Thiamin diphosphate <=> 2-Methyl-1-hydroxybutyl-ThPP + CO2 (R07603, EC 1.2.4.4). Catalysed by 2-oxoisovalerate dehydrogenase E1 component subunit alpha: BCKDHA; 2-oxoisovalerate dehydrogenase E1 component subunit beta: BCKDHB.
* Links 2-Methyl-1-hydroxybutyl-ThPP + Enzyme N6-(lipoyl)lysine and Thiamin diphosphate + [Dihydrolipoyllysine-residue (2-methylpropanoyl)transferase] S-(2-methylbutanoyl)dihydrolipoyllysine. 2-Methyl-1-hydroxybutyl-ThPP + Enzyme N6-(lipoyl)lysine <=> [Dihydrolipoyllysine-residue (2-methylpropanoyl)transferase] S-(2-methylbutanoyl)dihydrolipoyllysine + Thiamin diphosphate (R07604, EC 1.2.4.4). Catalysed by 2-oxoisovalerate dehydrogenase E1 component subunit alpha: BCKDHA; 2-oxoisovalerate dehydrogenase E1 component subunit beta: BCKDHB.
* Thiamin diphosphate + 2-Oxoadipate => 4-Carboxy-1-hydroxybutyryl-ThPP. 2-Oxoadipate + Thiamin diphosphate <=> 4-Carboxy-1-hydroxybutyryl-ThPP + CO2 (R13166, EC 1.2.4.-). Catalysed by 2-oxoadipate dehydrogenase E1 component: DHTKD1 (101556958).
* 4-Carboxy-1-hydroxybutyryl-ThPP + Enzyme N6-(lipoyl)lysine <=> [Dihydrolipoyllysine-residue succinyltransferase] S-glutaryldihydrolipoyllysine + Thiamin diphosphate (R13167, EC 1.2.4.-). Catalysed by 2-oxoadipate dehydrogenase E1 component: DHTKD1.
* [Dihydrolipoyllysine-residue succinyltransferase] S-glutaryldihydrolipoyllysine => Enzyme N6-(dihydrolipoyl)lysine + Glutaryl-CoA. Glutaryl-CoA + Enzyme N6-(dihydrolipoyl)lysine <=> CoA + [Dihydrolipoyllysine-residue succinyltransferase] S-glutaryldihydrolipoyllysine (R02571, EC 2.3.1.61). Catalysed by 2-oxoglutarate dehydrogenase E2 component (dihydrolipoamide succinyltransferase): DLST (101542595).
* [Dihydrolipoyllysine-residue succinyltransferase] S-succinyldihydrolipoyllysine => Succinyl-CoA + Enzyme N6-(dihydrolipoyl)lysine. Succinyl-CoA + Enzyme N6-(dihydrolipoyl)lysine <=> CoA + [Dihydrolipoyllysine-residue succinyltransferase] S-succinyldihydrolipoyllysine (R02570, EC 2.3.1.61). Catalysed by 2-oxoglutarate dehydrogenase E2 component (dihydrolipoamide succinyltransferase): DLST.
* (R)-Lipoate => Lipoyl-AMP. ATP + (R)-Lipoate <=> Diphosphate + Lipoyl-AMP (R07770, EC 6.3.1.20). Catalysed by medium-chain acyl-CoA ligase / lipoate-activating enzyme: ACSM1 (101543727).
* Lipoyl-AMP => Enzyme N6-(lipoyl)lysine. Lipoyl-AMP + Lipoyl-carrier protein E2 <=> Enzyme N6-(lipoyl)lysine + AMP (R12450). Catalysed by lipoyltransferase 1: LIPT1.

Modules complete in this genome:
* Glycine cleavage system (M00621)
* Pyruvate oxidation, pyruvate => acetyl-CoA (M00307)
* Lipoic acid biosynthesis, eukaryotes, octanoyl-ACP => dihydrolipoyl-H (M00882)
* Lipoic acid biosynthesis, animals and bacteria, octanoyl-ACP => dihydrolipoyl-H => dihydrolipoyl-E2 (M00883)
